Peptidoglycan biosynthesis - Virgibacillus necropolis
KEGG pathway vne00550
Organism: Virgibacillus necropolis (Prokaryotes > Bacteria > Bacilli > Virgibacillus)
Derived from the reference map by orthology, which does not show that the pathway is active here.
Class: Metabolism > Glycan biosynthesis and metabolism

Peptidoglycan is a macromolecule made of long aminosugar strands cross-linked by short peptides. It forms the cell wall in bacteria surrounding the cytoplasmic membrane. The glycan strands are typically comprised of repeating N-acetylglucosamine (GlcNAc) and N-acetylmuramic acid (MurNAc) disaccharides. Each MurNAc is linked to a peptide of three to five amino acid residues. Disaccharide subunits are first assembled on the cytoplasmic side of the bacterial membrane on a polyisoprenoid anchor (lipid I and II). Polymerization of disaccharide subunits by transglycosylases and cross-linking of glycan strands by transpeptidases occur on the other side of the membrane. Bacterial cell wall biosynthesis inhibitors form a major class of antibiotics.

[Reactions]
  UDP-N-acetyl-alpha-D-glucosamine => UDP-N-acetyl-3-(1-carboxyvinyl)-D-glucosamine. Phosphoenolpyruvate + UDP-N-acetyl-alpha-D-glucosamine <=> UDP-N-acetyl-3-(1-carboxyvinyl)-D-glucosamine + Orthophosphate (R00660, EC 2.5.1.7). Catalysed by UDP-N-acetylglucosamine 1-carboxyvinyltransferase: CFK40_03030, murA (CFK40_03195).
  UDP-N-acetyl-3-(1-carboxyvinyl)-D-glucosamine => UDP-N-acetylmuramate. UDP-N-acetylmuramate + NAD+ <=> UDP-N-acetyl-3-(1-carboxyvinyl)-D-glucosamine + NADH + H+ (R03191, EC 1.3.1.98). Catalysed by UDP-N-acetylmuramate dehydrogenase: CFK40_20295.
  UDP-N-acetylmuramate => UDP-N-acetylmuramoyl-L-alanine. ATP + UDP-N-acetylmuramate + L-Alanine <=> ADP + Orthophosphate + UDP-N-acetylmuramoyl-L-alanine (R03193, EC 6.3.2.8). Catalysed by UDP-N-acetylmuramate--alanine ligase: CFK40_08025.
  UDP-N-acetylmuramoyl-L-alanine => UDP-N-acetylmuramoyl-L-alanyl-D-glutamate. ATP + UDP-N-acetylmuramoyl-L-alanine + D-Glutamate <=> ADP + Orthophosphate + UDP-N-acetylmuramoyl-L-alanyl-D-glutamate (R02783, EC 6.3.2.9). Catalysed by UDP-N-acetylmuramoylalanine--D-glutamate ligase: CFK40_12930.
  UDP-N-acetylmuramoyl-L-alanyl-gamma-D-glutamyl-L-lysine + D-Alanyl-D-alanine => UDPMurNAc(oyl-L-Ala-D-gamma-Glu-L-Lys-D-Ala-D-Ala). ATP + UDP-N-acetylmuramoyl-L-alanyl-gamma-D-glutamyl-L-lysine + D-Alanyl-D-alanine <=> ADP + Orthophosphate + UDPMurNAc(oyl-L-Ala-D-gamma-Glu-L-Lys-D-Ala-D-Ala) (R04573, EC 6.3.2.10). Catalysed by UDP-N-acetylmuramoyl-tripeptide--D-alanyl-D-alanine ligase: CFK40_12940.
  UDPMurNAc(oyl-L-Ala-D-gamma-Glu-L-Lys-D-Ala-D-Ala) + di-trans,poly-cis-Undecaprenyl phosphate => MurAc(oyl-L-Ala-D-gamma-Glu-L-Lys-D-Ala-D-Ala)-diphospho-undecaprenol. UDPMurNAc(oyl-L-Ala-D-gamma-Glu-L-Lys-D-Ala-D-Ala) + di-trans,poly-cis-Undecaprenyl phosphate <=> UMP + MurAc(oyl-L-Ala-D-gamma-Glu-L-Lys-D-Ala-D-Ala)-diphospho-undecaprenol (R05629, EC 2.7.8.13). Catalysed by phospho-N-acetylmuramoyl-pentapeptide-transferase: CFK40_12935.
  MurAc(oyl-L-Ala-D-gamma-Glu-L-Lys-D-Ala-D-Ala)-diphospho-undecaprenol => Undecaprenyl-diphospho-N-acetylmuramoyl-(N-acetylglucosamine)-L-alanyl-gamma-D-glutamyl-L-lysyl-D-alanyl-D-alanine. MurAc(oyl-L-Ala-D-gamma-Glu-L-Lys-D-Ala-D-Ala)-diphospho-undecaprenol + UDP-N-acetyl-alpha-D-glucosamine <=> Undecaprenyl-diphospho-N-acetylmuramoyl-(N-acetylglucosamine)-L-alanyl-gamma-D-glutamyl-L-lysyl-D-alanyl-D-alanine + UDP (R05662, EC 2.4.1.227). Catalysed by UDP-N-acetylglucosamine--N-acetylmuramyl-(pentapeptide) pyrophosphoryl-undecaprenol N-acetylglucosamine transferase: CFK40_17250.
  UDP-N-acetylmuramoyl-L-alanyl-D-glutamate => UDP-N-acetylmuramoyl-L-alanyl-gamma-D-glutamyl-meso-2,6-diaminopimelate. ATP + UDP-N-acetylmuramoyl-L-alanyl-D-glutamate + meso-2,6-Diaminoheptanedioate <=> ADP + Orthophosphate + UDP-N-acetylmuramoyl-L-alanyl-gamma-D-glutamyl-meso-2,6-diaminopimelate (R02788, EC 6.3.2.13). Catalysed by UDP-N-acetylmuramoyl-L-alanyl-D-glutamate--2,6-diaminopimelate ligase: CFK40_12945, CFK40_02500, CFK40_02505, CFK40_20650.
  UDP-N-acetylmuramoyl-L-alanyl-gamma-D-glutamyl-meso-2,6-diaminopimelate + D-Alanyl-D-alanine => UDP-N-acetylmuramoyl-L-alanyl-D-glutamyl-6-carboxy-L-lysyl-D-alanyl-D-alanine. ATP + UDP-N-acetylmuramoyl-L-alanyl-gamma-D-glutamyl-meso-2,6-diaminopimelate + D-Alanyl-D-alanine <=> ADP + Orthophosphate + UDP-N-acetylmuramoyl-L-alanyl-D-glutamyl-6-carboxy-L-lysyl-D-alanyl-D-alanine (R04617, EC 6.3.2.10). Catalysed by UDP-N-acetylmuramoyl-tripeptide--D-alanyl-D-alanine ligase: CFK40_12940.
  UDP-N-acetylmuramoyl-L-alanyl-D-glutamyl-6-carboxy-L-lysyl-D-alanyl-D-alanine + di-trans,poly-cis-Undecaprenyl phosphate => Undecaprenyl-diphospho-N-acetylmuramoyl-L-alanyl-D-glutamyl-meso-2,6-diaminopimeloyl-D-alanyl-D-alanine. UDP-N-acetylmuramoyl-L-alanyl-D-glutamyl-6-carboxy-L-lysyl-D-alanyl-D-alanine + di-trans,poly-cis-Undecaprenyl phosphate <=> UMP + Undecaprenyl-diphospho-N-acetylmuramoyl-L-alanyl-D-glutamyl-meso-2,6-diaminopimeloyl-D-alanyl-D-alanine (R05630, EC 2.7.8.13). Catalysed by phospho-N-acetylmuramoyl-pentapeptide-transferase: CFK40_12935.
  Undecaprenyl-diphospho-N-acetylmuramoyl-L-alanyl-D-glutamyl-meso-2,6-diaminopimeloyl-D-alanyl-D-alanine => Undecaprenyl-diphospho-N-acetylmuramoyl-(N-acetylglucosamine)-L-alanyl-D-glutamyl-meso-2,6-diaminopimeloyl-D-alanyl-D-alanine. Undecaprenyl-diphospho-N-acetylmuramoyl-L-alanyl-D-glutamyl-meso-2,6-diaminopimeloyl-D-alanyl-D-alanine + UDP-N-acetyl-alpha-D-glucosamine <=> Undecaprenyl-diphospho-N-acetylmuramoyl-(N-acetylglucosamine)-L-alanyl-D-glutamyl-meso-2,6-diaminopimeloyl-D-alanyl-D-alanine + UDP (R05032, EC 2.4.1.227). Catalysed by UDP-N-acetylglucosamine--N-acetylmuramyl-(pentapeptide) pyrophosphoryl-undecaprenol N-acetylglucosamine transferase: CFK40_17250.
  UDP-N-acetyl-3-(1-carboxyvinyl)-D-glucosamine => UDP-N-acetylmuramate. UDP-N-acetylmuramate + NADP+ <=> UDP-N-acetyl-3-(1-carboxyvinyl)-D-glucosamine + NADPH + H+ (R03192, EC 1.3.1.98). Catalysed by UDP-N-acetylmuramate dehydrogenase: CFK40_20295.
  D-Alanine <=> D-Alanyl-D-alanine. ATP + 2 D-Alanine <=> ADP + Orthophosphate + D-Alanyl-D-alanine (R01150, EC 6.3.2.4). Catalysed by D-alanine-D-alanine ligase: CFK40_20530.
  di-trans,poly-cis-Undecaprenol => di-trans,poly-cis-Undecaprenyl phosphate. ATP + di-trans,poly-cis-Undecaprenol <=> ADP + di-trans,poly-cis-Undecaprenyl phosphate (R05626, EC 2.7.1.66). Catalysed by undecaprenol kinase: CFK40_09295.
  trans,trans-Farnesyl diphosphate => di-trans,poly-cis-Undecaprenyl diphosphate. trans,trans-Farnesyl diphosphate + 8 Isopentenyl diphosphate <=> di-trans,poly-cis-Undecaprenyl diphosphate + 8 Diphosphate (R06447, EC 2.5.1.31). Catalysed by undecaprenyl diphosphate synthase: CFK40_12115, uppS (CFK40_15880).
  di-trans,poly-cis-Undecaprenyl diphosphate => di-trans,poly-cis-Undecaprenyl phosphate. di-trans,poly-cis-Undecaprenyl diphosphate + H2O <=> di-trans,poly-cis-Undecaprenyl phosphate + Orthophosphate (R05627, EC 3.6.1.27). Catalysed by undecaprenyl-diphosphatase: CFK40_16665, CFK40_07130.

[Other genes on the map]
  CFK40_11205: penicillin-binding protein [K05366; EC 2.4.99.28, 3.4.16.4]
  CFK40_16875: penicillin-binding protein [K12555; EC 2.4.99.28, 3.4.16.4]
  CFK40_02935: monofunctional biosynthetic peptidoglycan transglycosylase [K21464; EC 2.4.99.28, 3.4.16.4]
  CFK40_12955: penicillin-binding protein [K08724]
  CFK40_12950: stage V sporulation protein D [K08384]
  CFK40_09450: penicillin-binding protein [K21465]
  CFK40_01580: D-alanyl-D-alanine carboxypeptidase [K07258; EC 3.4.16.4]
  CFK40_10785: D-alanyl-D-alanine carboxypeptidase [K07258; EC 3.4.16.4]
  CFK40_10850: D-alanyl-D-alanine carboxypeptidase [K07258; EC 3.4.16.4]
  dacB (CFK40_13815): D-alanyl-D-alanine carboxypeptidase/D-alanyl-D-alanine-endopeptidase [K07259; EC 3.4.16.4, 3.4.21.-]
  dacB (CFK40_03490): D-alanyl-D-alanine carboxypeptidase/D-alanyl-D-alanine-endopeptidase [K07259; EC 3.4.16.4, 3.4.21.-]
  CFK40_05665: hypothetical protein [K21469; EC 3.4.16.4]
  CFK40_06430: serine hydrolase [K21469; EC 3.4.16.4]
  CFK40_20480: carboxypeptidase [K07260; EC 3.4.17.14]
  CFK40_08070: penicillin-binding protein [K03693]

[Compounds on the reference map, across all species]
UDP-N-acetyl-alpha-D-glucosamine; D-Alanine; trans,trans-Farnesyl diphosphate; UDP-N-acetylmuramoyl-L-alanyl-D-glutamate; D-Alanyl-D-alanine; UDP-N-acetylmuramate; UDP-N-acetylmuramoyl-L-alanine; di-trans,poly-cis-Undecaprenyl diphosphate; UDP-N-acetyl-3-(1-carboxyvinyl)-D-glucosamine; UDPMurNAc(oyl-L-Ala-D-gamma-Glu-L-Lys-D-Ala-D-Ala); MurAc(oyl-L-Ala-D-gamma-Glu-L-Lys-D-Ala-D-Ala)-diphospho-undecaprenol; UDP-N-acetylmuramoyl-L-alanyl-gamma-D-glutamyl-meso-2,6-diaminopimelate; UDP-N-acetylmuramoyl-L-alanyl-D-glutamyl-6-carboxy-L-lysyl-D-alanyl-D-alanine; UDP-N-acetylmuramoyl-L-alanyl-gamma-D-glutamyl-L-lysine; Undecaprenyl-diphospho-N-acetylmuramoyl-(N-acetylglucosamine)-L-alanyl-gamma-D-glutamyl-L-lysyl-D-alanyl-D-alanine; Undecaprenyl-diphospho-N-acetylmuramoyl-(N-acetylglucosamine)-L-alanyl-D-isoglutaminyl-L-lysyl-D-alanyl-D-alanine; Undecaprenyl-diphospho-N-acetylmuramoyl-(N-acetylglucosamine)-L-alanyl-D-isoglutaminyl-L-lysyl-(glycyl)5-D-alanyl-D-alanine; Crosslinked peptidoglycan; Undecaprenyl-diphospho-N-acetylmuramoyl-L-alanyl-D-glutamyl-meso-2,6-diaminopimeloyl-D-alanyl-D-alanine; Undecaprenyl-diphospho-N-acetylmuramoyl-(N-acetylglucosamine)-L-alanyl-D-glutamyl-meso-2,6-diaminopimeloyl-D-alanyl-D-alanine; Undecaprenyl-diphospho-N-acetylmuramoyl-(N-acetylglucosamine)-L-alanyl-D-isoglutaminyl-L-lysyl-(glycyl)-D-alanyl-D-alanine; Undecaprenyl-diphospho-N-acetylmuramoyl-(N-acetylglucosamine)-L-alanyl-D-isoglutaminyl-L-lysyl-(glycyl)3-D-alanyl-D-alanine; Undecaprenyl-diphospho-N-acetylmuramoyl-(N-acetylglucosamine)-L-alanyl-gamma-D-glutamyl-L-lysyl-(L-alanyl-L-alanyl)-D-alanyl-D-alanine; Undecaprenyl-diphospho-N-acetylmuramoyl-(N-acetylglucosamine)-L-alanyl-gamma-D-glutamyl-L-lysyl-(L-alanyl)-D-alanyl-D-alanine; di-trans,poly-cis-Undecaprenyl phosphate; di-trans,poly-cis-Undecaprenol; UDP-N-acetyl-alpha-D-muramoyl-L-alanyl-L-glutamate

[Related pathways]
  D-Amino acid metabolism; Amino sugar and nucleotide sugar metabolism; Terpenoid backbone biosynthesis
